One subsystem of EMBL GEMs Polaribacter dokdonensis DSW 5, a genome-scale metabolic model of Polaribacter dokdonensis DSW 5: 10 reactions and 4 genes.
The model file names no subsystems; reactions are grouped by the subsystem or pathway that their identifiers have in BiGG, VMH, KEGG or MetaCyc, so a group may be only a fragment of its pathway.

1. N-Acetylneuraminate pyruvate-lyase, EC 2.5.1.56
   N-Acetyl-D-mannosamine + H2O + Phosphoenolpyruvate -> N-Acetylneuraminate + Phosphate  (cytosol)
   Genes: WP_053972944.1

2. Murein D,D-carboxypeptidase (murein5p3p) (periplasm), EC 3.4.16.4
   H2O + Two linked disacharide pentapeptide and tripeptide murein units (uncrosslinked, middle of chain) -> D-Alanine + Two linked disacharide tetrapeptide and tripeptide murein units (uncrosslinked, middle of chain)  (periplasm)

3. Murein polymerizing transglycosylase
   2 Undecaprenyl-diphospho-N-acetylmuramoyl-(N-acetylglucosamine)-L-ala-D-glu-meso-2,6-diaminopimeloyl-D-ala-D-ala [cytosol] -> 2 H+ [cytosol] + 2 Undecaprenyl diphosphate [cytosol] + Two linked disacharide pentapeptide murein units (uncrosslinked, middle of chain) [periplasm]
   Genes: WP_053973513.1 or WP_053974215.1

4. Murein crosslinking transpeptidase 1A:(A2pm->D-ala) (periplasm)
   Two linked disacharide pentapeptide murein units (uncrosslinked, middle of chain) -> D-Alanine + Two disacharide linked murein units, pentapeptide crosslinked tetrapeptide (A2pm->D-ala) (middle of chain)  (periplasm)
   Genes: WP_053973388.1 or WP_053973513.1

5. Murein D,D-carboxypeptidase (murein5px4p) (periplasm), EC 3.4.16.4
   H2O + Two disacharide linked murein units, pentapeptide crosslinked tetrapeptide (A2pm->D-ala) (middle of chain) -> D-Alanine + Two disacharide linked murein units, tetrapeptide corsslinked tetrapeptide (A2pm->D-ala) (middle of chain)  (periplasm)

6. Murein crosslinking transpeptidase 1B:(A2pm->A2pm) (periplasm)
   Two linked disacharide pentapeptide murein units (uncrosslinked, middle of chain) -> D-Alanyl-D-alanine + Two disacharide linked murein units, pentapeptide corsslinked tripeptide (A2pm->A2pm) (middle of chain)  (periplasm)
   Genes: WP_053973388.1 or WP_053973513.1

7. Murein L,D-carboxypeptidase (murein5px3p) (periplasm), EC 3.4.17.13
   H2O + Two disacharide linked murein units, pentapeptide corsslinked tripeptide (A2pm->A2pm) (middle of chain) -> D-Alanyl-D-alanine + Two disacharide linked murein units, tripeptide crosslinked tripeptide (A2pm->A2pm) (middle of chain)  (periplasm)

8. Murein polymerizing transglycosylase 2 (three linked units)
   Undecaprenyl-diphospho-N-acetylmuramoyl-(N-acetylglucosamine)-L-ala-D-glu-meso-2,6-diaminopimeloyl-D-ala-D-ala [cytosol] + Two linked disacharide pentapeptide murein units (uncrosslinked, middle of chain) [periplasm] -> H+ [cytosol] + Undecaprenyl diphosphate [cytosol] + Three linked disacharide pentapeptide murein units (uncrosslinked, middle of chain) [periplasm]
   Genes: WP_053973513.1

9. Murein crosslinking transpeptidase 1A:(A2pm->D-ala) (periplasm)
   Three linked disacharide pentapeptide murein units (uncrosslinked, middle of chain) -> 2 D-Alanine + Three disacharide linked murein units (pentapeptide crosslinked tetrapeptide (A2pm->D-ala) tetrapeptide corsslinked tetrapeptide (A2pm->D-ala)) (middle of chain)  (periplasm)
   Genes: WP_053973388.1 or WP_053973513.1

10. Murein D,D-carboxypeptidase (murein5px4px4p) (periplasm), EC 3.4.16.4
   H2O + Three disacharide linked murein units (pentapeptide crosslinked tetrapeptide (A2pm->D-ala) tetrapeptide corsslinked tetrapeptide (A2pm->D-ala)) (middle of chain) -> D-Alanine + Three disacharide linked murein units (tetrapeptide crosslinked tetrapeptide (A2pm->D-ala) & tetrapeptide corsslinked tetrapeptide (A2pm->D-ala)) (middle of chain)  (periplasm)

Subsystem: Murein Biosynthesis